Organism: Ligilactobacillus apodemi DSM 16634 = JCM 16172. Proteins placed by automatic annotation (unreviewed entries).

Sub-pathway: GMP from guanine
Step 1 of 1: hypoxanthine phosphoribosyltransferase (EC 2.4.2.8). Genes: FC32_GL000378 (A0A0R1U197)
  IMP + diphosphate = hypoxanthine + 5-phospho-alpha-D-ribose 1-diphosphate [RHEA:17973]
  GMP + diphosphate = guanine + 5-phospho-alpha-D-ribose 1-diphosphate [RHEA:25424]

Pathway: GMP biosynthesis via salvage pathway (purine metabolism) in Ligilactobacillus apodemi DSM 16634 = JCM 16172.
